Organism: Halolactibacillus alkaliphilus. Proteins placed by automatic annotation (unreviewed entries).

Sub-pathway: S-adenosyl-L-methionine from L-methionine
Step 1 of 1: methionine adenosyltransferase (EC 2.5.1.6). Genes: metK (HAL01_21320, A0A511X3Z3)
  L-methionine + ATP + H2O = S-adenosyl-L-methionine + phosphate + diphosphate [RHEA:21080]

Pathway: S-adenosyl-L-methionine biosynthesis (amino-acid biosynthesis) in Halolactibacillus alkaliphilus.
